EMBL GEMs Pseudorhodobacter ferrugineus DSM 5888: Purine and Pyrimidine Biosynthesis
Organism: Pseudorhodobacter ferrugineus DSM 5888
20 reactions and 20 genes.
The model file names no subsystems; reactions are grouped by the subsystem or pathway that their identifiers have in BiGG, VMH, KEGG or MetaCyc, so a group may be only a fragment of its pathway.

1. Adenylosuccinate synthase, EC 6.3.4.4
   L-Aspartate + GTP + IMP -> N6-(1,2-Dicarboxyethyl)-AMP + GDP + 2 H+ + Phosphate  (cytosol)
   Genes: WP_022703011.1

2. Adenylsuccinate lyase, EC 4.3.2.2
   N6-(1,2-Dicarboxyethyl)-AMP <-> AMP + Fumarate  (cytosol)
   Genes: WP_022704755.1

3. Adenylosuccinate lyase, EC 4.3.2.2
   (S)-2-[5-Amino-1-(5-phospho-D-ribosyl)imidazole-4-carboxamido]succinate <-> 5-Amino-1-(5-Phospho-D-ribosyl)imidazole-4-carboxamide + Fumarate  (cytosol)
   Genes: WP_022704755.1

4. Phosphoribosylaminoimidazolecarboxamide formyltransferase, EC 2.1.2.3
   10-Formyltetrahydrofolate + 5-Amino-1-(5-Phospho-D-ribosyl)imidazole-4-carboxamide <-> 5-Formamido-1-(5-phospho-D-ribosyl)imidazole-4-carboxamide + 5,6,7,8-Tetrahydrofolate  (cytosol)
   Genes: WP_022702375.1

5. IMP cyclohydrolase, EC 3.5.4.10
   H2O + IMP <-> 5-Formamido-1-(5-phospho-D-ribosyl)imidazole-4-carboxamide  (cytosol)
   Genes: WP_022702375.1

6. Phosphoribosylglycinamide formyltransferase, EC 2.1.2.2
   10-Formyltetrahydrofolate + N1-(5-Phospho-D-ribosyl)glycinamide <-> N2-Formyl-N1-(5-phospho-D-ribosyl)glycinamide + H+ + 5,6,7,8-Tetrahydrofolate  (cytosol)
   Genes: WP_028913954.1

7. Phosphoribosylformylglycinamidine synthase, EC 6.3.5.3
   ATP + N2-Formyl-N1-(5-phospho-D-ribosyl)glycinamide + L-Glutamine + H2O -> ADP + 2-(Formamido)-N1-(5-phospho-D-ribosyl)acetamidine + L-Glutamate + H+ + Phosphate  (cytosol)
   Genes: WP_028913807.1

8. Phosphoribosylaminoimidazole synthase, EC 6.3.3.1
   ATP + 2-(Formamido)-N1-(5-phospho-D-ribosyl)acetamidine -> ADP + 5-amino-1-(5-phospho-D-ribosyl)imidazole + 2 H+ + Phosphate  (cytosol)
   Genes: WP_022704184.1

9. Aspartate carbamoyltransferase, EC 2.1.3.2
   L-Aspartate + Carbamoyl phosphate -> N-Carbamoyl-L-aspartate + H+ + Phosphate  (cytosol)
   Genes: WP_022704934.1

10. Dihydroorotase, EC 3.5.2.3
   (S)-Dihydroorotate + H2O <-> N-Carbamoyl-L-aspartate + H+  (cytosol)
   Genes: WP_022704145.1 or WP_022704937.1

11. CTP synthase (glutamine), EC 6.3.4.2
   ATP + L-Glutamine + H2O + UTP -> ADP + CTP + L-Glutamate + 2 H+ + Phosphate  (cytosol)
   Genes: WP_022703008.1

12. Dihydoorotic acid dehydrogenase (quinone8)
   (S)-Dihydroorotate + Ubiquinone-8 -> Orotate + Ubiquinol-8  (cytosol)

13. Orotate phosphoribosyltransferase, EC 2.4.2.10
   Orotidine 5'-phosphate + Diphosphate <-> Orotate + 5-Phospho-alpha-D-ribose 1-diphosphate  (cytosol)
   Genes: WP_022704144.1

14. Glutamine phosphoribosyldiphosphate amidotransferase, EC 2.4.2.14
   L-Glutamine + H2O + 5-Phospho-alpha-D-ribose 1-diphosphate -> L-Glutamate + Diphosphate + 5-Phospho-beta-D-ribosylamine  (cytosol)
   Genes: WP_022704135.1

15. Phosphoribosylglycinamide synthase, EC 6.3.4.13
   ATP + Glycine + 5-Phospho-beta-D-ribosylamine <-> ADP + N1-(5-Phospho-D-ribosyl)glycinamide + H+ + Phosphate  (cytosol)
   Genes: WP_022702783.1 or WP_022704184.1

16. IMP dehydrogenase, EC 1.1.1.205
   H2O + IMP + NAD+ -> H+ + NADH + Xanthosine 5'-phosphate  (cytosol)
   Genes: WP_022704877.1

17. GMP synthase, EC 6.3.5.2
   ATP + Ammonium + Xanthosine 5'-phosphate -> AMP + GMP + 2 H+ + Diphosphate  (cytosol)
   Genes: WP_022702943.1 or WP_028914099.1

18. GMP synthase, EC 6.3.5.2
   ATP + L-Glutamine + H2O + Xanthosine 5'-phosphate -> AMP + L-Glutamate + GMP + 2 H+ + Diphosphate  (cytosol)
   Genes: WP_022702943.1 or WP_022703781.1 or WP_028914099.1

19. Orotidine-5'-phosphate decarboxylase, EC 4.1.1.23
   H+ + Orotidine 5'-phosphate -> CO2 + UMP  (cytosol)
   Genes: WP_028913962.1

20. Phosphoribosylaminoimidazolesuccinocarboxamide synthase, EC 6.3.2.6
   5-amino-1-(5-phospho-D-ribosyl)imidazole-4-carboxylate + L-Aspartate + ATP -> (S)-2-[5-Amino-1-(5-phospho-D-ribosyl)imidazole-4-carboxamido]succinate + ADP + H+ + Phosphate  (cytosol)
   Genes: WP_022704124.1 or WP_022705344.1